IMP biosynthesis via de novo pathway in Ventosimonas gracilis

Class: Purine metabolism. Proteins placed by automatic annotation (unreviewed entries).

Sub-pathway: IMP from 5-formamido-1-(5-phospho-D-ribosyl)imidazole-4-carboxamide
Step 1 of 1: IMP cyclohydrolase (EC 3.5.4.10); phosphoribosylaminoimidazolecarboxamide formyltransferase (EC 2.1.2.3). Genes: purH (AXE65_04490, A0A139SQL5)
  IMP + H2O = 5-formamido-1-(5-phospho-D-ribosyl)imidazole-4-carboxamide [RHEA:18445]
  (6R)-10-formyltetrahydrofolate + 5-amino-1-(5-phospho-beta-D-ribosyl)imidazole-4-carboxamide = 5-formamido-1-(5-phospho-D-ribosyl)imidazole-4-carboxamide + (6S)-5,6,7,8-tetrahydrofolate [RHEA:22192]

Sub-pathway: N(1)-(5-phospho-D-ribosyl)glycinamide from 5-phospho-alpha-D-ribose 1-diphosphate
Step 1 of 2: amidophosphoribosyltransferase (EC 2.4.2.14). Genes: purF (AXE65_02760, A0A139STD2)
  5-phospho-beta-D-ribosylamine + L-glutamate + diphosphate = 5-phospho-alpha-D-ribose 1-diphosphate + L-glutamine + H2O [RHEA:14905]
Step 2 of 2: phosphoribosylamine--glycine ligase (EC 6.3.4.13). Genes: purD (AXE65_04495, A0A139SQQ0)
  5-phospho-beta-D-ribosylamine + glycine + ATP = N(1)-(5-phospho-beta-D-ribosyl)glycinamide + ADP + phosphate + H(+) [RHEA:17453]

Sub-pathway: N(2)-formyl-N(1)-(5-phospho-D-ribosyl)glycinamide from N(1)-(5-phospho-D-ribosyl)glycinamide (10-formyl THF route)
Step 1 of 1: phosphoribosylglycinamide formyltransferase 1 (EC 2.1.2.2). Genes: purN (AXE65_03275, A0A139SS19)
  N(1)-(5-phospho-beta-D-ribosyl)glycinamide + (6R)-10-formyltetrahydrofolate = N(2)-formyl-N(1)-(5-phospho-beta-D-ribosyl)glycinamide + (6S)-5,6,7,8-tetrahydrofolate + H(+) [RHEA:15053]

Sub-pathway: 5-amino-1-(5-phospho-D-ribosyl)imidazole from N(2)-formyl-N(1)-(5-phospho-D-ribosyl)glycinamide
Step 1 of 2: phosphoribosylformylglycinamidine synthase (EC 6.3.5.3). Genes: purL (AXE65_05125, A0A139SPN2)
  N(2)-formyl-N(1)-(5-phospho-beta-D-ribosyl)glycinamide + L-glutamine + ATP + H2O = 2-formamido-N(1)-(5-O-phospho-beta-D-ribosyl)acetamidine + L-glutamate + ADP + phosphate + H(+) [RHEA:17129]
Step 2 of 2: phosphoribosylformylglycinamidine cyclo-ligase (EC 6.3.3.1). Genes: purM (AXE65_03280, A0A139SS23)
  2-formamido-N(1)-(5-O-phospho-beta-D-ribosyl)acetamidine + ATP = 5-amino-1-(5-phospho-beta-D-ribosyl)imidazole + ADP + phosphate + H(+) [RHEA:23032]

Sub-pathway: 5-amino-1-(5-phospho-D-ribosyl)imidazole-4-carboxylate from 5-amino-1-(5-phospho-D-ribosyl)imidazole (N5-CAIR route)
Step 1 of 2: 5-(carboxyamino)imidazole ribonucleotide synthase (EC 6.3.4.18). Genes: purK (AXE65_09575, A0A139SY21)
  5-amino-1-(5-phospho-beta-D-ribosyl)imidazole + hydrogencarbonate + ATP = 5-carboxyamino-1-(5-phospho-D-ribosyl)imidazole + ADP + phosphate + 2 H(+) [RHEA:19317]
Step 2 of 2: 5-(carboxyamino)imidazole ribonucleotide mutase (EC 5.4.99.18). Genes: purE (AXE65_09570, A0A139SY08)
  5-carboxyamino-1-(5-phospho-D-ribosyl)imidazole + H(+) = 5-amino-1-(5-phospho-D-ribosyl)imidazole-4-carboxylate [RHEA:13193]

Sub-pathway: 5-amino-1-(5-phospho-D-ribosyl)imidazole-4-carboxamide from 5-amino-1-(5-phospho-D-ribosyl)imidazole-4-carboxylate
Step 1 of 2: phosphoribosylaminoimidazolesuccinocarboxamide synthase (EC 6.3.2.6). Genes: purC (AXE65_05140, A0A139SP91)
  5-amino-1-(5-phospho-D-ribosyl)imidazole-4-carboxylate + L-aspartate + ATP = (2S)-2-[5-amino-1-(5-phospho-beta-D-ribosyl)imidazole-4-carboxamido]succinate + ADP + phosphate + 2 H(+) [RHEA:22628]
Step 2 of 2: adenylosuccinate lyase (EC 4.3.2.2). Genes: AXE65_10075 (A0A139SXC0)
  (2S)-2-[5-amino-1-(5-phospho-beta-D-ribosyl)imidazole-4-carboxamido]succinate = 5-amino-1-(5-phospho-beta-D-ribosyl)imidazole-4-carboxamide + fumarate [RHEA:23920]
  N(6)-(1,2-dicarboxyethyl)-AMP = fumarate + AMP [RHEA:16853]

Sub-pathway: formate from 10-formyl-5,6,7,8-tetrahydrofolate
Step 1 of 1: formyltetrahydrofolate deformylase (EC 3.5.1.10). Genes: purU (AXE65_10975, A0A139SWI3)
  (6R)-10-formyltetrahydrofolate + H2O = (6S)-5,6,7,8-tetrahydrofolate + formate + H(+) [RHEA:19833]
